Adenosylcobalamin biosynthesis in Paenibacillus nanensis

Class: Cofactor biosynthesis. Proteins placed by automatic annotation (unreviewed entries).

Sub-pathway: adenosylcobalamin from cob(II)yrinate a,c-diamide
Step 2 of 7: corrinoid adenosyltransferase (EC 2.5.1.17). Genes: D3P08_11640 (A0A3A1V285)
  2 cob(II)yrinate a,c diamide + reduced [electron-transfer flavoprotein] + 2 ATP = 2 adenosylcob(III)yrinate a,c-diamide + 2 triphosphate + oxidized [electron-transfer flavoprotein] + 3 H(+) [RHEA:11528]
  2 cob(II)alamin + reduced [electron-transfer flavoprotein] + 2 ATP = 2 adenosylcob(III)alamin + 2 triphosphate + oxidized [electron-transfer flavoprotein] + 3 H(+) [RHEA:28671]
Step 5 of 7: adenosylcobinamide-phosphate guanylyltransferase (EC 2.7.7.62); adenosylcobinamide kinase (EC 2.7.1.156). Genes: D3P08_14870 (A0A3A1UWY5)
  adenosylcob(III)inamide phosphate + GTP + H(+) = adenosylcob(III)inamide-GDP + diphosphate [RHEA:22712]
  adenosylcob(III)inamide + GTP = adenosylcob(III)inamide phosphate + GDP + H(+) [RHEA:15765]
  adenosylcob(III)inamide + ATP = adenosylcob(III)inamide phosphate + ADP + H(+) [RHEA:15769]
Step 7 of 7: adenosylcobinamide-GDP ribazoletransferase (EC 2.7.8.26). Genes: cobS (D3P08_14860, A0A3A1V289)
  alpha-ribazole + adenosylcob(III)inamide-GDP = adenosylcob(III)alamin + GMP + H(+) [RHEA:16049]
  alpha-ribazole 5'-phosphate + adenosylcob(III)inamide-GDP = adenosylcob(III)alamin 5'-phosphate + GMP + H(+) [RHEA:23560]

Not placed at a step:
Other members. Genes: cobD (D3P08_14865, A0A3A1UW97)
